Organism: Pelagomonas calceolata. Proteins placed by automatic annotation (unreviewed entries).

Sub-pathway: myo-inositol from D-glucose 6-phosphate
Step 1 of 2: inositol-3-phosphate synthase (EC 5.5.1.4). Genes: PECAL_4P04090 (A0A8J2SIC8)
  D-glucose 6-phosphate = 1D-myo-inositol 3-phosphate [RHEA:10716]
Step 2 of 2: inositol-phosphate phosphatase (EC 3.1.3.25). Genes: PECAL_2P15710 (A0A8J2SIB9)
  a myo-inositol phosphate + H2O = myo-inositol + phosphate [RHEA:24056]

Pathway: myo-inositol biosynthesis (polyol metabolism) in Pelagomonas calceolata.
